# Caprolactam degradation - Peribacillus frigoritolerans
KEGG pathway pfri00930
Organism: Peribacillus frigoritolerans (Prokaryotes > Bacteria > Bacilli > Peribacillus)
The steps and any description are KEGG's general ones. This genome's genes are matched to them by orthology.
Class: Metabolism > Xenobiotics biodegradation and metabolism

## Reactions
Adipyl-CoA => 5-Carboxy-2-pentenoyl-CoA. Adipyl-CoA + FAD <=> 5-Carboxy-2-pentenoyl-CoA + FADH2 (R06943, EC 1.3.99.-). Catalysed by acyl-CoA dehydrogenase: L8956_10195, L8956_11555.
5-Carboxy-2-pentenoyl-CoA => (3S)-3-Hydroxyadipyl-CoA. 5-Carboxy-2-pentenoyl-CoA + H2O <=> (3S)-3-Hydroxyadipyl-CoA (R06942, EC 4.2.1.17). Catalysed by enoyl-CoA hydratase: L8956_05460.
(3S)-3-Hydroxyadipyl-CoA => 3-Oxoadipyl-CoA. (3S)-3-Hydroxyadipyl-CoA + NAD+ <=> 3-Oxoadipyl-CoA + NADH + H+ (R06941, EC 1.1.1.157). Catalysed by 3-hydroxybutyryl-CoA dehydrogenase: L8956_03270.
